A KEGG organism pathway
Organism: Oligella ureolytica (Prokaryotes > Bacteria > Betaproteobacteria > Oligella)
Derived from the reference map by orthology, which does not show that the pathway is active here.

Reactions:
2-Fluorobenzoate => 2-Fluorocyclohexadiene-cis,cis-1,2-diol-1-carboxylate. 2-Fluorobenzoate + NADH + H+ + Oxygen <=> 2-Fluorocyclohexadiene-cis,cis-1,2-diol-1-carboxylate + NAD+ (R08100, EC 1.14.12.10). Catalysed by benzoate/toluate 1,2-dioxygenase subunit alpha: I6G29_06995; benzoate/toluate 1,2-dioxygenase subunit beta: benB (I6G29_07000); benzoate/toluate 1,2-dioxygenase reductase component: I6G29_07005.
2-Fluorobenzoate => 6-Fluorocyclohexadiene-cis,cis-1,2-diol-1-carboxylate. 2-Fluorobenzoate + NADH + H+ + Oxygen <=> 6-Fluorocyclohexadiene-cis,cis-1,2-diol-1-carboxylate + NAD+ (R08101, EC 1.14.12.10). Catalysed by benzoate/toluate 1,2-dioxygenase subunit alpha: I6G29_06995; benzoate/toluate 1,2-dioxygenase subunit beta: benB; benzoate/toluate 1,2-dioxygenase reductase component: I6G29_07005.
3-Fluorocatechol => 2-Fluoro-cis,cis-muconate. 3-Fluorocatechol + Oxygen <=> 2-Fluoro-cis,cis-muconate (R08114, EC 1.13.11.1). Catalysed by catechol 1,2-dioxygenase: catA (I6G29_06990).
5-Fluoromuconolactone => 2-Maleylacetate. 5-Fluoromuconolactone + H2O <=> 2-Maleylacetate + Hydrofluoric acid (R08120, EC 3.1.1.45). Catalysed by carboxymethylenebutenolidase: I6G29_11470.
4-Fluorocatechol => 3-Fluoro-cis,cis-muconate. 4-Fluorocatechol + Oxygen <=> 3-Fluoro-cis,cis-muconate (R08115, EC 1.13.11.1). Catalysed by catechol 1,2-dioxygenase: catA.
3-Fluoro-cis,cis-muconate <=> 4-Fluoromuconolactone (R08116, EC 5.5.1.1). Catalysed by muconate cycloisomerase: I6G29_06985.
4-Fluoromuconolactone => 2-Maleylacetate. 4-Fluoromuconolactone + H2O <=> 2-Maleylacetate + Hydrofluoric acid (R08121, EC 3.1.1.45). Catalysed by carboxymethylenebutenolidase: I6G29_11470.
3-Fluorobenzoate => 3-Fluorocyclohexadiene-cis,cis-1,2-diol-1-carboxylate. 3-Fluorobenzoate + NADH + Oxygen + H+ <=> 3-Fluorocyclohexadiene-cis,cis-1,2-diol-1-carboxylate + NAD+ (R08108, EC 1.14.12.10). Catalysed by benzoate/toluate 1,2-dioxygenase subunit alpha: I6G29_06995; benzoate/toluate 1,2-dioxygenase subunit beta: benB; benzoate/toluate 1,2-dioxygenase reductase component: I6G29_07005.
3-Fluorocyclohexadiene-cis,cis-1,2-diol-1-carboxylate => 3-Fluorocatechol. 3-Fluorocyclohexadiene-cis,cis-1,2-diol-1-carboxylate + NAD+ <=> 3-Fluorocatechol + NADH + CO2 + H+ (R08111, EC 1.3.1.25). Catalysed by dihydroxycyclohexadiene carboxylate dehydrogenase: I6G29_07010.
3-Fluorobenzoate => 5-Fluorocyclohexadiene-cis,cis-1,2-diol-1-carboxylate. 3-Fluorobenzoate + NADH + H+ + Oxygen <=> 5-Fluorocyclohexadiene-cis,cis-1,2-diol-1-carboxylate + NAD+ (R08109, EC 1.14.12.10). Catalysed by benzoate/toluate 1,2-dioxygenase subunit alpha: I6G29_06995; benzoate/toluate 1,2-dioxygenase subunit beta: benB; benzoate/toluate 1,2-dioxygenase reductase component: I6G29_07005.
5-Fluorocyclohexadiene-cis,cis-1,2-diol-1-carboxylate => 4-Fluorocatechol. 5-Fluorocyclohexadiene-cis,cis-1,2-diol-1-carboxylate + NAD+ <=> 4-Fluorocatechol + NADH + CO2 + H+ (R08112, EC 1.3.1.25). Catalysed by dihydroxycyclohexadiene carboxylate dehydrogenase: I6G29_07010.
4-Fluorobenzoate => 4-Fluorocyclohexadiene-cis,cis-1,2-diol-1-carboxylate. 4-Fluorobenzoate + NADH + H+ + Oxygen <=> 4-Fluorocyclohexadiene-cis,cis-1,2-diol-1-carboxylate + NAD+ (R08110, EC 1.14.12.10). Catalysed by benzoate/toluate 1,2-dioxygenase subunit alpha: I6G29_06995; benzoate/toluate 1,2-dioxygenase subunit beta: benB; benzoate/toluate 1,2-dioxygenase reductase component: I6G29_07005.
4-Fluorocyclohexadiene-cis,cis-1,2-diol-1-carboxylate => 4-Fluorocatechol. 4-Fluorocyclohexadiene-cis,cis-1,2-diol-1-carboxylate + NAD+ <=> 4-Fluorocatechol + NADH + CO2 + H+ (R08113, EC 1.3.1.25). Catalysed by dihydroxycyclohexadiene carboxylate dehydrogenase: I6G29_07010.

Name of this pathway: Fluorobenzoate degradation - Oligella ureolytica
KEGG pathway oue00364
Class: Metabolism > Xenobiotics biodegradation and metabolism
